Pathway: Styrene degradation - Gordonia iterans
KEGG pathway git00643
Organism: Gordonia iterans (Prokaryotes > Bacteria > Actinomycetota > Gordonia)
Genes are placed on KEGG's reference pathway by orthology. The organism may not use every step.
Class: Metabolism > Xenobiotics biodegradation and metabolism

Reactions
  Acrylamide => Acrylic acid. Acrylic acid + Ammonia <=> Acrylamide + H2O (R05551, EC 3.5.1.4). Catalysed by amidase: C6V83_09350, C6V83_17705.
  Phenylacetaldehyde => Phenylacetic acid. Phenylacetaldehyde + NAD+ + H2O <=> Phenylacetic acid + NADH + H+ (R02536, EC 1.2.1.39). Catalysed by phenylacetaldehyde dehydrogenase: C6V83_16360.
  2-Phenylacetamide => Phenylacetic acid. 2-Phenylacetamide + H2O <=> Phenylacetic acid + Ammonia (R02540, EC 3.5.1.4). Catalysed by amidase: C6V83_09350, C6V83_17705.
